Organism: Marinifilum flexuosum. Proteins placed by automatic annotation (unreviewed entries).

Sub-pathway: pyridoxal 5'-phosphate from pyridoxine 5'-phosphate
Step 1 of 1: pyridoxal 5'-phosphate synthase (EC 1.4.3.5). Genes: pdxH (BXY64_2488, A0A419X459)
  pyridoxine 5'-phosphate + O2 = pyridoxal 5'-phosphate + H2O2 [RHEA:15149]
  pyridoxamine 5'-phosphate + O2 + H2O = pyridoxal 5'-phosphate + H2O2 + NH4(+) [RHEA:15817]

Pathway: pyridoxal 5'-phosphate salvage (cofactor metabolism) in Marinifilum flexuosum.
